MapMan bin: Protein translocation > nucleus > nucleocytoplasmic transport > nuclear pore complex (NPC) > central subcomplex > nucleoporin (NUP54)
Species: Setaria viridis
Database: MapMan bin assignment (PLAZA 5.0)
Identifier: 23.5.1.1.6.4
Parent bin: Protein translocation > nucleus > nucleocytoplasmic transport > nuclear pore complex (NPC) > central subcomplex

Genes assigned to this bin (1):
- LOC117843840 (nuclear pore complex protein NUP54)
